# Carotenoid biosynthesis - Metabacillus litoralis
KEGG pathway mlit00906
Organism: Metabacillus litoralis (Prokaryotes > Bacteria > Bacilli > Metabacillus)
Derived from the reference map by orthology, which does not show that the pathway is active here.
Class: Metabolism > Metabolism of terpenoids and polyketides

## Reactions
15-cis-Phytoene => all-trans-Phytofluene. 15-cis-Phytoene + Acceptor <=> all-trans-Phytofluene + Reduced acceptor (R09692, EC 1.3.99.28, 1.3.99.29, 1.3.99.31). Catalysed by phytoene desaturase: crtI (KDJ21_000500).
all-trans-Phytofluene => all-trans-zeta-Carotene. all-trans-Phytofluene + Acceptor <=> all-trans-zeta-Carotene + Reduced acceptor (R04787, EC 1.3.99.28, 1.3.99.29, 1.3.99.31). Catalysed by phytoene desaturase: crtI.
all-trans-zeta-Carotene => all-trans-Neurosporene. all-trans-zeta-Carotene + Reduced acceptor + Oxygen <=> all-trans-Neurosporene + 2 H2O + Acceptor (R04798, EC 1.3.99.26, 1.3.99.28, 1.3.99.31). Catalysed by phytoene desaturase: crtI.
all-trans-Neurosporene => Lycopene. all-trans-Neurosporene + Reduced acceptor + Oxygen <=> Lycopene + Acceptor + 2 H2O (R04800, EC 1.3.99.26, 1.3.99.31). Catalysed by phytoene desaturase: crtI.
trans,trans-Farnesyl diphosphate => Presqualene diphosphate. 2 trans,trans-Farnesyl diphosphate <=> Diphosphate + Presqualene diphosphate (R00702, EC 2.5.1.96). Catalysed by 4,4'-diapophytoene synthase: KDJ21_000495.
Presqualene diphosphate => 4,4'-Diapophytoene. Presqualene diphosphate <=> 4,4'-Diapophytoene + Diphosphate (R09793, EC 2.5.1.96). Catalysed by 4,4'-diapophytoene synthase: KDJ21_000495.
4,4'-Diaponeurosporen-4-al => 4,4'-Diaponeurosporenic acid. 4,4'-Diaponeurosporen-4-al + Reduced acceptor + Oxygen <=> 4,4'-Diaponeurosporenic acid + Acceptor + H2O (R09728, EC 1.2.99.-). Catalysed by diapolycopene oxygenase: crtI (KDJ21_000490), crtI (KDJ21_022810).
4,4'-Diaponeurosporene => 4,4'-Diaponeurosporenic acid. 4,4'-Diaponeurosporene + 3 Reduced acceptor + 3 Oxygen <=> 4,4'-Diaponeurosporenic acid + 3 Acceptor + 4 H2O (R07654). Catalysed by diapolycopene oxygenase: crtI.
4,4'-Diapolycopene => 4,4'-Diapolycopenedial. 4,4'-Diapolycopene + 4 Reduced acceptor + 4 Oxygen <=> 4,4'-Diapolycopenedial + 4 Acceptor + 6 H2O (R09671, EC 1.14.99.44). Catalysed by diapolycopene oxygenase: crtI.
